Methylglyoxal degradation in Roseovarius bejariae

Class: Secondary metabolite metabolism. Proteins placed by automatic annotation (unreviewed entries).

Sub-pathway: (R)-lactate from methylglyoxal
Step 2 of 2: hydroxyacylglutathione hydrolase (EC 3.1.2.6). Genes: gloB (FDP25_06235, A0A844CNI2)
  an S-(2-hydroxyacyl)glutathione + H2O = a 2-hydroxy carboxylate + glutathione + H(+) [RHEA:21864]
